Pathway: Caffeine metabolism - Portunus trituberculatus (swimming crab)
KEGG pathway ptru00232
Organism: Portunus trituberculatus (swimming crab) (Eukaryotes > Animals > other Arthropods > Crustaceans)
Projected from a reference pathway through KEGG orthologs, so not all of it need apply to this organism.
Class: Metabolism > Biosynthesis of other secondary metabolites

[Reactions]
- 1-Methylxanthine => 1-Methyluric acid. 1-Methylxanthine + H2O + Oxygen <=> 1-Methyluric acid + Hydrogen peroxide (R07942, EC 1.17.3.2). Catalysed by xanthine dehydrogenase/oxidase: 123502998, 123503217, ry (123503640), 123506534.
- 1,3,7-Trimethyluric acid => 3,6,8-Trimethylallantoin. 1,3,7-Trimethyluric acid + Oxygen + 2 H2O <=> 3,6,8-Trimethylallantoin + CO2 + Hydrogen peroxide (R07981, EC 1.7.3.3). Catalysed by urate oxidase: Uro (123507136).
- 1,7-Dimethylxanthine => 1,7-Dimethyluric acid. 1,7-Dimethylxanthine + Oxygen + H2O <=> 1,7-Dimethyluric acid + Hydrogen peroxide (R07977, EC 1.17.3.2). Catalysed by xanthine dehydrogenase/oxidase: 123502998, 123503217, ry, 123506534.
- Theobromine => 3,7-Dimethyluric acid. Theobromine + H2O + Oxygen <=> 3,7-Dimethyluric acid + Hydrogen peroxide (R07978, EC 1.17.3.2). Catalysed by xanthine dehydrogenase/oxidase: 123502998, 123503217, ry, 123506534.
- 7-Methylxanthine => 7-Methyluric acid. 7-Methylxanthine + Oxygen + H2O <=> 7-Methyluric acid + Hydrogen peroxide (R07979, EC 1.17.3.2). Catalysed by xanthine dehydrogenase/oxidase: 123502998, 123503217, ry, 123506534.
